Chromatin organisation > post-translational histone modification > histone acetylation > NuA4 histone acetyltransferase complex > assembly platform > platform component EAF1
Carica papaya, MapMan bin assignment (PLAZA 5.0)

Identifier: 12.3.1.1.2.1
Parent bin: Chromatin organisation > post-translational histone modification > histone acetylation > NuA4 histone acetyltransferase complex > assembly platform

Genes assigned to this bin (1):
- Cpa.g.sc8.144
